Organism: Mycolicibacterium canariasense. Proteins placed by automatic annotation (unreviewed entries).

Sub-pathway: 1,4-dihydroxy-2-naphthoate from chorismate
Step 2 of 7: 2-succinyl-5-enolpyruvyl-6-hydroxy-3-cyclohexene-1-carboxylic-acid synthase (EC 2.2.1.9). Genes: menD (RMCC_4529, A0A124E2Q3)
  isochorismate + 2-oxoglutarate + H(+) = 5-enolpyruvoyl-6-hydroxy-2-succinyl-cyclohex-3-ene-1-carboxylate + CO2 [RHEA:25593]
Step 6 of 7: 1,4-dihydroxy-2-naphthoyl-CoA synthase (EC 4.1.3.36). Genes: menB (RMCC_4555, A0A100WFJ3)
  2-succinylbenzoyl-CoA + H(+) = 1,4-dihydroxy-2-naphthoyl-CoA + H2O [RHEA:26562]

Pathway: 1,4-dihydroxy-2-naphthoate biosynthesis (quinol/quinone metabolism) in Mycolicibacterium canariasense.
